L-proline biosynthesis in Chryseobacterium hagamense

Class: Amino-acid biosynthesis. Proteins placed by automatic annotation (unreviewed entries).

Sub-pathway: L-proline from L-glutamate 5-semialdehyde
Step 1 of 1: pyrroline-5-carboxylate reductase (EC 1.5.1.2). Genes: proC (CHA01nite_28500, A0A511YPI8)
  L-proline + NADP(+) = (S)-1-pyrroline-5-carboxylate + NADPH + 2 H(+) [RHEA:14109]
  L-proline + NAD(+) = (S)-1-pyrroline-5-carboxylate + NADH + 2 H(+) [RHEA:14105]

Not placed at a step:
Other members. Genes: rocD (CHA01nite_25460, A0A511YNR3)
